A KEGG organism pathway
Organism: Streptomyces tuirus (Prokaryotes > Bacteria > Actinomycetota > Streptomyces)
The steps and any description are KEGG's general ones. This genome's genes are matched to them by orthology.

## Interactions and regulation (reference wiring, genes placed by orthology)
- Key: -> activation, -| inhibition, => induced expression, =| repressed expression, --- binding, -+- dissociation, ..> indirect effect, -/- lost interaction, ... state change.
- ptsI -> ptsH (phosphorylation)
- ptsH -> GCM10017668_09630 [crr]; GCM10017668_25980 [nagE]; GCM10017668_27190 [manP] (phosphorylation)
- GCM10017668_09630 [crr] is linked to D-Glucose 6-phosphate (relation type not given)
- GCM10017668_25980 [nagE] is linked to N-Acetyl-D-glucosamine 6-phosphate (relation type not given)
- GCM10017668_09630 [crr] is linked to Maltose 6'-phosphate/D-Glucose 6-phosphate (relation type not given)
- GCM10017668_09630 [crr] is linked to Arbutin 6-phosphate/Salicin 6-phosphate/6-Phospho-beta-D-glucosyl-(1,4)-D-glucose (relation type not given)
- GCM10017668_09630 [crr] is linked to N-Acetylmuramic acid 6-phosphate (relation type not given)
- GCM10017668_09630 [crr] is linked to alpha,alpha'-Trehalose 6-phosphate (relation type not given)
- GCM10017668_27190 [manP] -> D-Mannose 6-phosphate (phosphorylation)
- ptsH -> GCM10017668_29120 [fruA] (phosphorylation)
- D-Glucose is linked to GCM10017668_09630 [crr] (relation type not given)
- GCM10017668_29140 [fruK] is linked to beta-D-Fructose 1,6-bisphosphate (relation type not given)
- N-Acetyl-D-glucosamine is linked to GCM10017668_25980 [nagE] (relation type not given)
- Maltose/D-Glucose is linked to GCM10017668_09630 [crr] (relation type not given)
- Arbutin/Salicin/Cellobiose is linked to GCM10017668_09630 [crr] (relation type not given)
- alpha,alpha-Trehalose is linked to GCM10017668_09630 [crr] (relation type not given)
- N-Acetylmuramate is linked to GCM10017668_09630 [crr] (relation type not given)
- D-Mannose -> GCM10017668_27190 [manP] (phosphorylation)

## Genes
- ptsI (GCM10017668_09640): phosphoenolpyruvate-protein phosphotransferase [K08483; EC 2.7.3.9]
- ptsH (GCM10017668_53520): phosphocarrier protein HPr [K02784]
- GCM10017668_09630: PTS glucose transporter subunit IIA [K02777; EC 2.7.1.-]
- GCM10017668_25980: PTS sugar transporter subunit IIA [K02804; EC 2.7.1.193]
- GCM10017668_27190: hypothetical protein [K25814; EC 2.7.1.191]
- GCM10017668_29120: PTS lactose transporter subunit IIC [K02770; EC 2.7.1.202]
- GCM10017668_29140: 1-phosphofructokinase [K00882; EC 2.7.1.56]

This pathway is Phosphotransferase system (PTS) - Streptomyces tuirus.
KEGG pathway stui02060
Class: Environmental Information Processing > Membrane transport
